L-lysine biosynthesis via DAP pathway in Alloyangia pacifica

Class: Amino-acid biosynthesis. Proteins placed by automatic annotation (unreviewed entries).

Sub-pathway: (S)-tetrahydrodipicolinate from L-aspartate
Step 1 of 4: aspartate kinase (EC 2.7.2.4). Genes: SAMN04488050_104329 (A0A1I6SFA0)
  L-aspartate + ATP = 4-phospho-L-aspartate + ADP [RHEA:23776]
Step 2 of 4: aspartate-semialdehyde dehydrogenase (EC 1.2.1.11). Genes: asd (SAMN04488050_11090, A0A1I6V9B6)
  L-aspartate 4-semialdehyde + phosphate + NADP(+) = 4-phospho-L-aspartate + NADPH + H(+) [RHEA:24284]
Step 3 of 4: 4-hydroxy-tetrahydrodipicolinate synthase (EC 4.3.3.7). Genes: dapA (SAMN04488050_103333, A0A1I6RRT6)
  L-aspartate 4-semialdehyde + pyruvate = (2S,4S)-4-hydroxy-2,3,4,5-tetrahydrodipicolinate + H2O + H(+) [RHEA:34171]
Step 4 of 4: 4-hydroxy-tetrahydrodipicolinate reductase (EC 1.17.1.8). Genes: dapB (SAMN04488050_103318, A0A1I6RRD7)
  (S)-2,3,4,5-tetrahydrodipicolinate + NAD(+) + H2O = (2S,4S)-4-hydroxy-2,3,4,5-tetrahydrodipicolinate + NADH + H(+) [RHEA:35323]
  (S)-2,3,4,5-tetrahydrodipicolinate + NADP(+) + H2O = (2S,4S)-4-hydroxy-2,3,4,5-tetrahydrodipicolinate + NADPH + H(+) [RHEA:35331]

Sub-pathway: LL-2,6-diaminopimelate from (S)-tetrahydrodipicolinate (succinylase route)
Step 1 of 3: 2,3,4,5-tetrahydropyridine-2,6-dicarboxylate N-succinyltransferase (EC 2.3.1.117). Genes: dapD (SAMN04488050_11095, A0A1I6V907)
  (S)-2,3,4,5-tetrahydrodipicolinate + succinyl-CoA + H2O = (S)-2-succinylamino-6-oxoheptanedioate + CoA [RHEA:17325]
Step 3 of 3: succinyl-diaminopimelate desuccinylase (EC 3.5.1.18). Genes: dapE (SAMN04488050_107255, A0A1I6U8Y6), SAMN04488050_11041 (A0A1I6V7S2)
  N-succinyl-(2S,6S)-2,6-diaminopimelate + H2O = (2S,6S)-2,6-diaminopimelate + succinate [RHEA:22608]

Sub-pathway: DL-2,6-diaminopimelate from LL-2,6-diaminopimelate
Step 1 of 1: diaminopimelate epimerase (EC 5.1.1.7). Genes: dapF (SAMN04488050_104218, A0A1I6S9W5)
  (2S,6S)-2,6-diaminopimelate = meso-2,6-diaminopimelate [RHEA:15393]

Sub-pathway: L-lysine from DL-2,6-diaminopimelate
Step 1 of 1: diaminopimelate decarboxylase (EC 4.1.1.20). Genes: lysA (SAMN04488050_110233, A0A1I6VCA5)
  meso-2,6-diaminopimelate + H(+) = L-lysine + CO2 [RHEA:15101]
